MapMan bin: Enzyme classification > EC_1 oxidoreductases > EC_1.13 oxidoreductase acting on single donor with incorporation of molecular oxygen (oxygenase)
Species: Spirodela polyrhiza
Database: MapMan bin assignment (PLAZA 5.0)
Identifier: 50.1.12
Parent bin: Enzyme classification > EC_1 oxidoreductases

Genes assigned to this bin (9):
- Spipo0G0094800
- Spipo0G0117200
- Spipo0G0117500
- Spipo28G0005300
- Spipo28G0005700
- Spipo2G0068200
- Spipo2G0068500
- Spipo4G0070100
- Spipo8G0003700
